293424.17 (emmamglass/bacterialvaginosis_interactions): One carbon pool by folate
Organism: uncultured Gardnerella sp.
11 reactions and 7 genes.
The model file names no subsystems; reactions are grouped by the subsystem or pathway that their identifiers have in BiGG, VMH, KEGG or MetaCyc, so a group may be only a fragment of its pathway.
Identifiers like gvg:HMPREF0421_20985 are KEGG genes, often of other species, which seem to stand in for this genome's matching genes.

1. Methenyltetrahydrofolate Cyclohydrolase (rxn35246_c), EC 3.5.4.9
   10-Formyltetrahydrofolate + H+ ⇌ 5-10-Methenyltetrahydrofolate + H2O  (cytosol)
   Genes: gvg:HMPREF0421_20985

2. Methylenetetrahydrofolate Dehydrogenase (Nadp+) (rxn32777_c), EC 1.5.1.5
   NADPH + 5-10-Methenyltetrahydrofolate ⇌ 5-10-Methylenetetrahydrofolate + NADP  (cytosol)
   Genes: gvg:HMPREF0421_20985

3. N2-Formyl-N1-(5-phospho-D-ribosyl)glycinamide formyltransferase (rxn35343_c), EC 2.1.2.2
   2 H+ + Tetrahydrofolate + N-Formyl-GAR ⇌ GAR + H2O + 5-10-Methenyltetrahydrofolate  (cytosol)
   Genes: gva:HMPREF0424_1029

4. 10-Formyltetrahydrofolate:L-methionyl-tRNA N-formyltransferase (rxn30128_c), EC 2.1.2.9
   L-Methionyl-tRNA + 10-Formyltetrahydrofolate ⇌ Tetrahydrofolate + N-Formylmethionyl-tRNA + H+  (cytosol)
   Genes: thef:E1B22_08265 or thep:DYI95_004580 or gva:HMPREF0424_0899

5. 5,6,7,8-Tetrahydrofolate:Nadp+ Oxidoreductase (rxn12649_c), EC 1.5.1.3
   Folate + 2 NADPH + 2 H+ ⇌ 2 NADP + Tetrahydrofolate  (cytosol)
   Genes: gvg:HMPREF0421_20548

6. 5,6,7,8-tetrahydrofolate:NADP+ oxidoreductase (rxn30104_c), EC 1.5.1.3
   NADP + Tetrahydrofolate ⇌ NADPH + H+ + Dihydrofolate  (cytosol)
   Genes: gvg:HMPREF0421_20548

7. Dihydrofolate:NAD+ oxidoreductase (rxn01601_c), EC 1.5.1.3
   NAD + Dihydrofolate ⇌ NADH + H+ + Folate  (cytosol)
   Genes: gvg:HMPREF0421_20548

8. 5,6,7,8-Tetrahydrofolate:NAD+ oxidoreductase (rxn14120_c), EC 1.5.1.3
   2 NAD + Tetrahydrofolate ⇌ 2 NADH + 2 H+ + Folate  (cytosol)
   Genes: gvg:HMPREF0421_20548

9. Dihydrofolate:NADP+ oxidoreductase (rxn01602_c), EC 1.5.1.3
   NADP + Dihydrofolate ⇌ NADPH + H+ + Folate  (cytosol)
   Genes: gvg:HMPREF0421_20548

10. 5,6,7,8-Tetrahydrofolate:NAD+ oxidoreductase (rxn32434_c), EC 1.5.1.3
   NADH + H+ + Dihydrofolate ⇌ NAD + Tetrahydrofolate  (cytosol)
   Genes: gvg:HMPREF0421_20548

11. Formate--Tetrahydrofolate Ligase (rxn31923_c), EC 6.3.4.3
   ATP + Formate + Tetrahydrofolate ⇌ ADP + Phosphate + 10-Formyltetrahydrofolate  (cytosol)
   Genes: gvg:HMPREF0421_20275

Genes: gvg:HMPREF0421_20985, thef:E1B22_08265, thep:DYI95_004580, gva:HMPREF0424_0899, gva:HMPREF0424_1029, gvg:HMPREF0421_20548, gvg:HMPREF0421_20275